L-serine biosynthesis I

Organism: Zea mays CML333
Source: MaizeGDB_E2P2_CML333 E2P2 pathway table (computationally predicted pathway/genome database)

Identifier: SERSYN-PWY
Pathway class: L-serine Biosynthesis
Linked pathways: 3-phospho-D-glycerate -> glycolysis I (from glucose 6-phosphate); L-serine -> L-tryptophan biosynthesis -> glycine biosynthesis I -> L-cysteine biosynthesis I; 3-phospho-D-glycerate -> Glycolysis
Evidence in the reference record: experimental

Summary (from the reference record of this pathway):
Serine biosynthesis in plants proceeds by two pathways, the so called phosphorylated pathway and the glycolate pathway. In the phosphorylated pathway (depicted here), serine is derived from 3-phosphoglycerate, an intermediate of glycolysis. This pathway also operates in bacteria, yeast, and animals. In the glycolate pathway, which is part of photorespiration (photorespiration), serine is derived from glycolate via glycine. The glycolate pathway dominates in the photosynthetic tissues. Most of the serine produced in this pathway continues with the photorespiration pathway and is returned to Calvin cycle via hydroxypyruvate and glycerate. The phosphorylated pathway is thought to contribute to serine biosynthesis in the dark and in non-photosynthetic tissues. Genes of the phosphorylated pathway are upregulated by high salinity, flood and cold. It indicates that the phosphorylated pathway is also important in supplying serine under environmental stresses.

Reactions in order:
1. 3-phospho-D-glycerate + NAD+ <=> H+ + 3-phosphooxypyruvate + NADH (EC 1.1.1.95; PGLYCDEHYDROG-RXN)
   enzyme: phosphoglycerate dehydrogenase, encoded by Zm00026ab040190, Zm00026ab068200, Zm00026ab097320, Zm00026ab391890, Zm00026ab435430
2. L-glutamate + 3-phosphooxypyruvate <=> O-phospho-L-serine + 2-oxoglutarate (EC 2.6.1.52; PSERTRANSAM-RXN)
   enzyme: phosphoserine transaminase, encoded by Zm00026ab004540
3. O-phospho-L-serine + H2O => L-serine + phosphate (EC 3.1.3.3; RXN0-5114; location: periplasm (sensu Gram-negative Bacteria), cytosol)
   enzyme: phosphoserine phosphatase, encoded by Zm00026ab036760, Zm00026ab037680, Zm00026ab058610, Zm00026ab167770, Zm00026ab198290, Zm00026ab357920, Zm00026ab382210, Zm00026ab418310, Zm00026ab420640

Genes (15): Zm00026ab040190, Zm00026ab068200, Zm00026ab097320, Zm00026ab391890, Zm00026ab435430, Zm00026ab004540, Zm00026ab036760, Zm00026ab037680, Zm00026ab058610, Zm00026ab167770, Zm00026ab198290, Zm00026ab357920, Zm00026ab382210, Zm00026ab418310, Zm00026ab420640
